Organism: Homo sapiens
Evidence: text mining, prediction, high-throughput screens or automatic expansion of pathway diagrams; not curated as such by hand

Text-mined or predicted regulation:
ZNF143 (Zinc finger protein 143) induces transcription of [this gene product] [ExTRI; PMID 9535833]
Transcription factors without a cited paper, each regulates transcription of [this gene product]: AR, ASCL1, ESRRA, GABPA, HNF4G, NR2F1, NR2F2, NR5A2, PGR, TFAP2A, TWIST1, VDR [ReMap, DoRothEA confidence D]; CEBPA, CTCF, EGR1, ETS1, FOS, FOXP1, GATA3, HNF4A, MITF, PRDM14, RUNX1, SOX2, STAT1 [PAZAR, DoRothEA confidence D]; E2F1 [HOCOMOCO, PAZAR, DoRothEA confidence C]; E2F4 [HOCOMOCO, JASPAR, PAZAR, DoRothEA confidence C]; ESR1, FOXA1, TFAP2C [PAZAR, ReMap, DoRothEA confidence B]

Target: EEFSEC
Identifier: P57772
Protein name: Selenocysteine-specific elongation factor